Pathway: Ether lipid metabolism - Drosophila simulans
KEGG pathway dsi00565
Organism: Drosophila simulans (Eukaryotes > Animals > Insects > Diptera)
Genes are placed on KEGG's reference pathway by orthology. The organism may not use every step.
Class: Metabolism > Lipid metabolism

Reactions:
- O-1-Alk-1-enyl-2-acyl-sn-glycero-3-phosphoethanolamine => 1-(1-Alkenyl)-sn-glycero-3-phosphoethanolamine. O-1-Alk-1-enyl-2-acyl-sn-glycero-3-phosphoethanolamine + H2O <=> 1-(1-Alkenyl)-sn-glycero-3-phosphoethanolamine + Carboxylate (R07379, EC 3.1.1.4). Catalysed by secretory phospholipase A2: Dsim_GD24599 (Dsimw501_GD24599), Dsim_GD24767 (Dsimw501_GD24767), Dsim_kappaB-Ras (Dsimw501_GD10258), Dsim_GD17895 (Dsimw501_GD17895), Dsim_GD10480 (Dsimw501_GD10480), Dsim_GD14577 (Dsimw501_GD14577); calcium-independent phospholipase A2: Dsim_GD12885 (Dsimw501_GD12885).
- O-1-Alk-1-enyl-2-acyl-sn-glycero-3-phosphoethanolamine <=> 1-Alkenyl-2-acylglycerol. O-1-Alk-1-enyl-2-acyl-sn-glycero-3-phosphoethanolamine + CMP <=> 1-Alkenyl-2-acylglycerol + CDP-ethanolamine (R07384, EC 2.7.8.1). Catalysed by ethanolaminephosphotransferase: Dsim_GD22469 (Dsimw501_GD22469), Dsim_GD24219 (Dsimw501_GD24219).
- O-1-Alk-1-enyl-2-acyl-sn-glycero-3-phosphoethanolamine => 2-Acyl-1-(1-alkenyl)-sn-glycero-3-phosphate. O-1-Alk-1-enyl-2-acyl-sn-glycero-3-phosphoethanolamine + H2O <=> 2-Acyl-1-(1-alkenyl)-sn-glycero-3-phosphate + Ethanolamine (R07385, EC 3.1.4.4). Catalysed by phospholipase D1/2: Dsim_GD10404 (Dsimw501_GD10404); phospholipase D3/4: Dsim_GD21647 (Dsimw501_GD21647), Dsim_GD24305 (Dsimw501_GD24305).
- 2-Acetyl-1-alkyl-sn-glycero-3-phosphocholine => 1-Organyl-2-lyso-sn-glycero-3-phosphocholine. 2-Acetyl-1-alkyl-sn-glycero-3-phosphocholine + H2O <=> 1-Organyl-2-lyso-sn-glycero-3-phosphocholine + Acetate (R04452, EC 3.1.1.47). Catalysed by platelet-activating factor acetylhydrolase IB subunit alpha: Dsim_GD11168 (Dsimw501_GD11168); platelet-activating factor acetylhydrolase IB subunit beta/gamma: Dsim_GD15777 (Dsimw501_GD15777).
- 1-Organyl-2-lyso-sn-glycero-3-phosphocholine => 2-Acetyl-1-alkyl-sn-glycero-3-phosphocholine. Acetyl-CoA + 1-Organyl-2-lyso-sn-glycero-3-phosphocholine <=> CoA + 2-Acetyl-1-alkyl-sn-glycero-3-phosphocholine (R03437, EC 2.3.1.67). Catalysed by lysophosphatidylcholine acyltransferase / lyso-PAF acetyltransferase: Dsim_GD16057 (Dsimw501_GD16057).
- 1-Organyl-2-lyso-sn-glycero-3-phosphocholine => 1-Radyl-2-acyl-sn-glycero-3-phosphocholine. Acyl-CoA + 1-Organyl-2-lyso-sn-glycero-3-phosphocholine <=> CoA + 1-Radyl-2-acyl-sn-glycero-3-phosphocholine (R03438, EC 2.3.1.23). Catalysed by lysophosphatidylcholine acyltransferase / lyso-PAF acetyltransferase: Dsim_GD16057.
- 1-Radyl-2-acyl-sn-glycero-3-phosphocholine => 1-Organyl-2-lyso-sn-glycero-3-phosphocholine. 1-Radyl-2-acyl-sn-glycero-3-phosphocholine + H2O <=> 1-Organyl-2-lyso-sn-glycero-3-phosphocholine + Carboxylate (R07387, EC 3.1.1.4). Catalysed by secretory phospholipase A2: Dsim_GD24599, Dsim_GD24767, Dsim_kappaB-Ras, Dsim_GD17895, Dsim_GD10480, Dsim_GD14577; calcium-independent phospholipase A2: Dsim_GD12885.
- 2-Acyl-1-alkyl-sn-glycero-3-phosphate => 1-Alkyl-2-acylglycerol. 2-Acyl-1-alkyl-sn-glycero-3-phosphate + H2O <=> 1-Alkyl-2-acylglycerol + Orthophosphate (R04162, EC 3.1.3.4). Catalysed by phospholipid phosphatase: Dsim_GD10076 (Dsimw501_GD10076), Dsim_GD10653 (Dsimw501_GD10653), Dsim_GD15031 (Dsimw501_GD15031), Dsim_GD12067 (Dsimw501_GD12067), Dsim_GD15029 (Dsimw501_GD15029), Dsim_GD15030 (Dsimw501_GD15030), Dsim_GD15032 (Dsimw501_GD15032).
- 1-Alkyl-2-acylglycerol => 1-Alkyl-2-acylglycerophosphoethanolamine. CDP-ethanolamine + 1-Alkyl-2-acylglycerol <=> CMP + 1-Alkyl-2-acylglycerophosphoethanolamine (R06364, EC 2.7.8.1). Catalysed by ethanolaminephosphotransferase: Dsim_GD22469, Dsim_GD24219.
- 1-Alkyl-2-acylglycerophosphoethanolamine => O-1-Alk-1-enyl-2-acyl-sn-glycero-3-phosphoethanolamine. 1-Alkyl-2-acylglycerophosphoethanolamine + 2 Ferrocytochrome b5 + Oxygen + 2 H+ <=> O-1-Alk-1-enyl-2-acyl-sn-glycero-3-phosphoethanolamine + 2 Ferricytochrome b5 + 2 H2O (R04571, EC 1.14.19.77). Catalysed by plasmanylethanolamine desaturase: Dsim_GD24246 (Dsimw501_GD24246).
- 1-Alkyl-2-acylglycerol => Galactosyl-1-alkyl-2-acylglycerol. 1-Alkyl-2-acylglycerol + UDP-alpha-D-galactose <=> Galactosyl-1-alkyl-2-acylglycerol + UDP (R10804, EC 2.4.1.47). Catalysed by ceramide galactosyltransferase: Dsim_GD10375 (Dsimw501_GD10375).
- Acylglycerone phosphate => O-Alkylglycerone phosphate. Acylglycerone phosphate + Long-chain alcohol <=> O-Alkylglycerone phosphate + Long-chain acid anion (R04311, EC 2.5.1.26). Catalysed by alkyldihydroxyacetonephosphate synthase: Dsim_GD25643 (Dsimw501_GD25643).

Compounds on the reference map, across all species:
sn-Glycero-3-phosphocholine; Plasmenylcholine; sn-Glycero-3-phosphoethanolamine; 2-Acetyl-1-alkyl-sn-glycero-3-phosphate; 1-Alkyl-sn-glycerol; 1-Alkyl-2-acylglycerol; Acylglycerone phosphate; 1-Alkenyl-2-acylglycerol; O-Alkylglycerone phosphate; 1-Alkyl-2-acetyl-sn-glycerol; 1-Alkyl-sn-glycero-3-phosphate; 1-Organyl-2-lyso-sn-glycero-3-phosphocholine; 1-O-Alkyl-2-acetyl-3-acyl-sn-glycerol; 1-Alkyl-2-acylglycerophosphoethanolamine; 1-(1-Alkenyl)-sn-glycero-3-phosphocholine; 2-Acetyl-1-alkyl-sn-glycero-3-phosphocholine; 1-(1-Alkenyl)-sn-glycero-3-phosphoethanolamine; O-1-Alk-1-enyl-2-acyl-sn-glycero-3-phosphoethanolamine; 1-Radyl-2-acyl-sn-glycero-3-phosphocholine; 2-Acyl-1-alkyl-sn-glycero-3-phosphate; 1-(1-Alkenyl)-sn-glycerol; 1-(1-Alkenyl)-sn-glycero-3-phosphate; 2-Acyl-1-(1-alkenyl)-sn-glycero-3-phosphate; Seminolipid; Galactosyl-1-alkyl-2-acylglycerol

Related pathways:
- Glycerophospholipid metabolism
